Cornified envelope formation - Homalodisca vitripennis (glassy-winged sharpshooter)
KEGG pathway hvi04382
Organism: Homalodisca vitripennis (glassy-winged sharpshooter) (Eukaryotes > Animals > Insects > other Insecta)
Genes are placed on KEGG's reference pathway by orthology. The organism may not use every step.
Class: Organismal Systems > Development and regeneration

Genes:
* 124373709: LOW QUALITY PROTEIN: tight junction protein ZO-1-like [K05701]
* shot (124367590): dystonin isoform X1 [K10382]
* LanA (124359818): laminin subunit alpha [K06240]
* 124356703: collagen alpha-2(IV) chain-like [K06237]
* Col4a1 (124364182): collagen alpha-1(IV) chain [K06237]
* vkg (124364183): collagen alpha-5(IV) chain [K06237]
* Liprin-gamma (124366387): kazrin isoform X1 [K28344]
* 124364289: hemocyte protein-glutamine gamma-glutamyltransferase-like [K05619; EC 2.3.2.13]
* 124364300: annulin-like isoform X1 [K05619; EC 2.3.2.13]
* 124364309: hemocyte protein-glutamine gamma-glutamyltransferase-like [K05619; EC 2.3.2.13]
* 124365358: hemocyte protein-glutamine gamma-glutamyltransferase-like [K05619; EC 2.3.2.13]
* 124366044: hemocyte protein-glutamine gamma-glutamyltransferase-like [K05619; EC 2.3.2.13]
* 124353005: elongation of very long chain fatty acids protein 4-like [K10249; EC 2.3.1.199]
* 124357834: elongation of very long chain fatty acids protein 4-like [K10249; EC 2.3.1.199]
* 124366757: elongation of very long chain fatty acids protein AAEL008004-like [K10249; EC 2.3.1.199]
* 124364593: long-chain fatty acid transport protein 4-like [K08745; EC 6.2.1.-]
* Fatp1 (124364615): long-chain fatty acid transport protein 4 isoform X1 [K08745; EC 6.2.1.-]
* Fatp3 (124367301): long-chain fatty acid transport protein 4 [K08745; EC 6.2.1.-]
* lace (124356542): serine palmitoyltransferase 2 [K00654; EC 2.3.1.50]
* 124367385: serine palmitoyltransferase 1-like [K00654; EC 2.3.1.50]
* Spt-I (124370033): serine palmitoyltransferase 1 [K00654; EC 2.3.1.50]
* 124366022: 3-ketodihydrosphingosine reductase-like [K04708; EC 1.1.1.102]
* 124371525: 3-ketodihydrosphingosine reductase-like [K04708; EC 1.1.1.102]
* 124373452: 3-ketodihydrosphingosine reductase-like [K04708; EC 1.1.1.102]
* GlcT (124368735): ceramide glucosyltransferase [K00720; EC 2.4.1.80]
* 124352933: lysosomal acid glucosylceramidase-like [K01201; EC 3.2.1.45]
* 124354298: lysosomal acid glucosylceramidase-like [K01201; EC 3.2.1.45]
* 124354305: lysosomal acid glucosylceramidase-like [K01201; EC 3.2.1.45]
* 124354791: lysosomal acid glucosylceramidase-like isoform X1 [K01201; EC 3.2.1.45]
* 124355063: lysosomal acid glucosylceramidase-like [K01201; EC 3.2.1.45]
* 124355908: putative glucosylceramidase 4 [K01201; EC 3.2.1.45]
* 124359195: lysosomal acid glucosylceramidase-like isoform X1 [K01201; EC 3.2.1.45]
* 124362618: putative glucosylceramidase 4 [K01201; EC 3.2.1.45]
* 124362620: putative glucosylceramidase 4 [K01201; EC 3.2.1.45]
* 124363897: putative glucosylceramidase 4 [K01201; EC 3.2.1.45]
* 124369567: lysosomal acid glucosylceramidase-like isoform X1 [K01201; EC 3.2.1.45]
* 124369582: lysosomal acid glucosylceramidase-like isoform X1 [K01201; EC 3.2.1.45]
* 124369590: putative glucosylceramidase 4 [K01201; EC 3.2.1.45]
* 124374440: LOW QUALITY PROTEIN: lysosomal acid glucosylceramidase-like [K01201; EC 3.2.1.45]
* 124355092: non-lysosomal glucosylceramidase isoform X1 [K17108; EC 3.2.1.45]
* mts (124361712): serine/threonine-protein phosphatase 2A catalytic subunit alpha isoform [K04382; EC 3.1.3.16]
* Pp2A-29B (124356837): serine/threonine-protein phosphatase 2A 65 kDa regulatory subunit A alpha isoform isoform X1 [K03456]
* tws (124359707): serine/threonine-protein phosphatase 2A 55 kDa regulatory subunit B beta isoform isoform X1 [K04354]
* 124359585: uncharacterized protein LOC124359585 isoform X1 [K11583]
* 124372016: serine/threonine-protein phosphatase 2A regulatory subunit B'' subunit gamma-like [K11583]
* wdb (124374154): serine/threonine-protein phosphatase 2A 56 kDa regulatory subunit epsilon isoform [K11584]
* 124365993: LOW QUALITY PROTEIN: furin-like protease 2 [K01349; EC 3.4.21.75]
* 124366445: furin-like protease 1 isoform X1 [K01349; EC 3.4.21.75]
